A KEGG organism pathway
Organism: Rhinopithecus roxellana (golden snub-nosed monkey) (Eukaryotes > Animals > Mammals > Primates)
Genes are placed on KEGG's reference pathway by orthology. The organism may not use every step.

Interactions and regulation (reference wiring, genes placed by orthology):
* Key: -> activation, -| inhibition, => induced expression, =| repressed expression, --- binding, -+- dissociation, ..> indirect effect, -/- lost interaction, ... state change.
* the complex of EEA1 + RAB5A/RAB5B/RAB5C --- PIK3C3
* the complex of DYNC1H1 group (DYNC1H1, DYNC2H1, DYNC1I1, DYNC1I2, DYNC1LI1, DYNC1LI2) + RAB7A/RAB7B + RILP --- the complex of TUBAL3 group (TUBAL3, TUBA8, TUBA1C, 104660054 [TUBA], 104666661 [TUBA], 104672253 [TUBA], 104676885 [TUBA], 104679721 [TUBA], 104679722 [TUBA], 104682166 [TUBA], 115898194 [TUBA]) + TUBB2A group (TUBB2A, TUBB1, TUBB4A, TUBB, TUBB4B, TUBB6, 104661226 [TUBB], 104669765 [TUBB], 104671529 [TUBB], 104674179 [TUBB], 104678490 [TUBB], 115892025 [TUBB], 115892049 [TUBB], 115893883 [TUBB], 115896185 [TUBB], 115897019 [TUBB])
* TUBAL3 group --- TUBB2A group

Genes:
* PIK3C3 (104658709): phosphatidylinositol 3-kinase catalytic subunit type 3 isoform X1 [K00914; EC 2.7.1.137]
* PIK3CD (104663050): phosphatidylinositol 4,5-bisphosphate 3-kinase catalytic subunit delta isoform isoform X1 [K00922; EC 2.7.1.153]
* PIK3CB (104665061): phosphatidylinositol 4,5-bisphosphate 3-kinase catalytic subunit beta isoform isoform X1 [K00922; EC 2.7.1.153]
* PIK3CA (104670605): phosphatidylinositol 4,5-bisphosphate 3-kinase catalytic subunit alpha isoform [K00922; EC 2.7.1.153]
* ALPI (104655169): intestinal-type alkaline phosphatase [K01077; EC 3.1.3.1]
* 104655171: alkaline phosphatase, placental type isoform X1 [K01077; EC 3.1.3.1]
* ALPL (104663214): alkaline phosphatase, tissue-nonspecific isozyme [K01077; EC 3.1.3.1]
* CTSG (104662664): cathepsin G [K01319; EC 3.4.21.20]
* ELANE (104671432): neutrophil elastase [K01327; EC 3.4.21.37]
* PRTN3 (104671433): myeloblastin [K01350; EC 3.4.21.76]
* CTSB (104679114): cathepsin B isoform X1 [K01363; EC 3.4.22.1]
* 104659397: cathepsin L1-like [K01365; EC 3.4.22.15]
* CTSL (104673720): cathepsin L1 [K01365; EC 3.4.22.15]
* CTSS (104681069): cathepsin S [K01368; EC 3.4.22.27]
* CTSK (104681068): cathepsin K isoform X1 [K01371; EC 3.4.22.38]
* CTSD (104677092): cathepsin D [K01379; EC 3.4.23.5]
* MMP8 (104674673): neutrophil collagenase [K01402; EC 3.4.24.34]
* DNM1 (104665858): dynamin-1 isoform X6 [K01528; EC 3.6.5.5]
* DNM3 (104668539): dynamin-3 isoform X1 [K01528; EC 3.6.5.5]
* ATP6V1H (104681661): V-type proton ATPase subunit H isoform X1 [K02144]
* ATP6V1A (104660614): V-type proton ATPase catalytic subunit A [K02145; EC 7.1.2.2]
* ATP6V0D1 (104655633): V-type proton ATPase subunit d 1 [K02146]
* ATP6V0D2 (104671774): V-type proton ATPase subunit d 2 isoform X1 [K02146]
* ATP6V1B1 (104661334): V-type proton ATPase subunit B, kidney isoform isoform X1 [K02147]
* ATP6V1B2 (104672558): V-type proton ATPase subunit B, brain isoform [K02147]
* ATP6V1C1 (104655141): V-type proton ATPase subunit C 1 [K02148]
* ATP6V1C2 (104675197): V-type proton ATPase subunit C 2 isoform X1 [K02148]
* ATP6V1D (104665038): V-type proton ATPase subunit D [K02149]
* ATP6V1E2 (104663179): V-type proton ATPase subunit E 2 [K02150]
* ATP6V1E1 (104676301): V-type proton ATPase subunit E 1 [K02150]
* ATP6V1F (104674437): V-type proton ATPase subunit F [K02151]
* ATP6V1G3 (104658268): V-type proton ATPase subunit G 3 isoform X2 [K02152]
* ATP6V1G2 (104661911): V-type proton ATPase subunit G 2 [K02152]
* ATP6V1G1 (104667885): V-type proton ATPase subunit G 1 [K02152]
* ATP6V0E1 (104670135): V-type proton ATPase subunit e 1 [K02153]
* ATP6V0E2 (104675263): V-type proton ATPase subunit e 2 [K02153]
* ATP6V0A4 (104656614): V-type proton ATPase 116 kDa subunit a isoform X1 [K02154]
* TCIRG1 (104664717): V-type proton ATPase 116 kDa subunit a isoform X2 [K02154]
* ATP6V0A2 (104666329): V-type proton ATPase 116 kDa subunit a isoform X1 [K02154]
* ATP6V0A1 (104680265): V-type proton ATPase 116 kDa subunit a isoform X1 [K02154]
* 104667384: V-type H+-transporting ATPase 16kDa proteolipid subunit [K02155]
* ATP6V0C (104681554): V-type proton ATPase 16 kDa proteolipid subunit [K02155]
* PIK3R3 (104662124): phosphatidylinositol 3-kinase regulatory subunit gamma [K02649]
* PIK3R1 (104675620): phosphatidylinositol 3-kinase regulatory subunit alpha isoform X1 [K02649]
* PIK3R2 (104680672): phosphatidylinositol 3-kinase regulatory subunit beta [K02649]
* ATP6V0B (104669044): V-type proton ATPase 21 kDa proteolipid subunit isoform X1 [K03661]
* ATP6AP1 (104667038): V-type proton ATPase subunit S1 [K03662]
* C3 (104665361): complement C3 [K03990]
* 104662258: mannose-binding protein A-like isoform X1 [K03991]
* 104662271: LOW QUALITY PROTEIN: mannose-binding protein A-like [K03991]
* MBL2 (104676722): mannose-binding protein C [K03991]
* 104664179: complement receptor type 1 isoform X1 [K04011]
* CR1L (104664181): complement component receptor 1-like protein isoform X2 [K04011]
* CD14 (104681766): monocyte differentiation antigen CD14 [K04391]
* RAC1 (104665823): ras-related C3 botulinum toxin substrate 1 [K04392]
* DCTN1 (104674809): dynactin subunit 1 isoform X1 [K04648]
* THBS3 (104659600): thrombospondin-3 isoform X1 [K04659]
* THBS4 (104680172): thrombospondin-4 [K04659]
* COMP (104680632): cartilage oligomeric matrix protein [K04659]
* THBS2 (104681915): thrombospondin-2 [K04659]
* CFTR (104682625): cystic fibrosis transmembrane conductance regulator isoform X1 [K05031; EC 5.6.1.6]
* 104666848: neutrophil defensin 4-like isoform X1 [K05230]
* TLR1 (104664342): toll-like receptor 1 [K05398]
* TAP1 (104666626): antigen peptide transporter 1 [K05653; EC 7.4.2.14]
* TAP2 (104666628): antigen peptide transporter 2 isoform X1 [K05654; EC 7.4.2.14]
* ACTG1 (104654953): actin, cytoplasmic 2 [K05692]
* 104657250: actin, cytoplasmic 1-like [K05692]
* 104659174: actin, cytoplasmic 1 [K05692]
* ACTB (104665228): actin, cytoplasmic 1 [K05692]
* 104672769: actin, cytoplasmic 1 [K05692]
* 104681871: actin, cytoplasmic 2-like [K05692]
* ITGB1 (104663301): integrin beta-1 isoform X1 [K05719]
* SYK (104662008): tyrosine-protein kinase SYK isoform X1 [K05855; EC 2.7.10.2]
* CD36 (104680202): platelet glycoprotein 4 [K06259]
* ITGAM (104661578): integrin alpha-M isoform X1 [K06461]
* 104671953: LOW QUALITY PROTEIN: low affinity immunoglobulin gamma Fc region receptor III [K06463]
* ITGB2 (104659958): integrin beta-2 [K06464]
* FCGR2A (104669518): low affinity immunoglobulin gamma Fc region receptor II-a isoform X1 [K06472]
* ITGA2 (104672477): integrin alpha-2 [K06481]
* ITGA5 (104670562): integrin alpha-5 [K06484]
* ITGAV (104667754): integrin alpha-V isoform X2 [K06487]
* ITGB3 (104662513): integrin beta-3 isoform X1 [K06493]
* CD63 (104673710): CD63 antigen [K06497]
* 104670100: high affinity immunoglobulin gamma Fc receptor I isoform X1 [K06498]
* FCAR (104659189): immunoglobulin alpha Fc receptor isoform X1 [K06513]
* LAMP2 (104655317): lysosome-associated membrane glycoprotein 2 [K06528]
* LAMP1 (104659901): lysosome-associated membrane glycoprotein 1 [K06528]
* MSR1 (104658200): macrophage scavenger receptor types I and II isoform X2 [K06558]
* MRC1 (104655325): macrophage mannose receptor 1 [K06560]
* PLA2R1 (104674713): secretory phospholipase A2 receptor isoform X1 [K06560]
* MRC2 (104675485): C-type mannose receptor 2 [K06560]
* 104679472: CD209 antigen isoform X1 [K06563]
* 104679474: CD209 antigen-like protein 2 isoform X2 [K06563]
* ITGB5 (104655400): integrin beta-5 [K06588]
* 104661905: saoe class I histocompatibility antigen, A alpha chain-like [K06751]
* 104666183: popy class I histocompatibility antigen, alpha chain E isoform X1 [K06751]
* 104668193: LOW QUALITY PROTEIN: HLA class I histocompatibility antigen, B-42 alpha chain-like [K06751]
* 104668434: HLA class I histocompatibility antigen, A-30 alpha chain isoform X1 [K06751]
* 104670209: patr class I histocompatibility antigen, B-2 alpha chain isoform X1 [K06751]
* 104673193: LOW QUALITY PROTEIN: HLA class I histocompatibility antigen, B-14 alpha chain [K06751]
* 104674706: LOW QUALITY PROTEIN: class I histocompatibility antigen, Gogo-B*0101 alpha chain-like [K06751]
* 104676771: mamu class I histocompatibility antigen, alpha chain F [K06751]
* 104676774: class I histocompatibility antigen, Gogo-B*0101 alpha chain-like [K06751]
* 104677089: class I histocompatibility antigen, Gogo-B*0102 alpha chain-like isoform X1 [K06751]
* 104678084: HLA class I histocompatibility antigen, B-38 alpha chain-like [K06751]
* 104678248: LOW QUALITY PROTEIN: HLA class I histocompatibility antigen, B-67 alpha chain [K06751]
* 115897009: HLA class I histocompatibility antigen, B-15 alpha chain-like [K06751]
* 104657985: HLA class II histocompatibility antigen, DP alpha 1 chain [K06752]
* 104657986: HLA class II histocompatibility antigen, DP beta 1 chain [K06752]
* 104666619: HLA class II histocompatibility antigen, DO alpha chain isoform X1 [K06752]
* 104666621: HLA class II histocompatibility antigen, DM alpha chain isoform X1 [K06752]
* 104666623: HLA class II histocompatibility antigen, DM beta chain isoform X1 [K06752]
* 104673840: HLA class II histocompatibility antigen, DO beta chain [K06752]
* 104673850: HLA class II histocompatibility antigen, DQ beta 1 chain isoform X1 [K06752]
* 104673860: HLA class II histocompatibility antigen, DQ alpha 1 chain [K06752]
* 104673868: HLA class II histocompatibility antigen, DRB1-10 beta chain [K06752]
* 104673877: HLA class II histocompatibility antigen, DRB1-1 beta chain [K06752]
* 104673884: mamu class II histocompatibility antigen, DR alpha chain [K06752]
* 104664696: immunoglobulin heavy chain [K06856]
* 104674294: immunoglobulin heavy chain [K06856]
* 104677074: immunoglobulin heavy chain [K06856]
* SEC61G (104675888): protein transport protein SEC61 subunit gamma and related proteins [K07342]
* 104660054: tubulin alpha-4A chain isoform X1 [K07374]
* TUBAL3 (104664832): tubulin alpha chain-like 3 isoform X1 [K07374]
* 104666661: tubulin alpha-1B chain-like [K07374]
* 104672253: tubulin alpha-3 chain [K07374]
* TUBA8 (104676295): tubulin alpha-8 chain isoform X1 [K07374]
* 104676885: tubulin alpha-3 chain [K07374]
* TUBA1C (104679720): tubulin alpha-1C chain [K07374]
* 104679721: tubulin alpha-1A chain [K07374]
* 104679722: tubulin alpha-1B chain [K07374]
* 104682166: tubulin alpha-3 chain [K07374]
* 115898194: tubulin alpha-3 chain-like [K07374]
* 104661226: tubulin beta-2B chain isoform X1 [K07375]
* TUBB2A (104661227): tubulin beta-2A chain [K07375]
* TUBB1 (104663801): tubulin beta-1 chain [K07375]
* TUBB4A (104665366): tubulin beta-4A chain [K07375]
* TUBB (104666199): tubulin beta chain [K07375]
* TUBB4B (104669623): tubulin beta-4B chain [K07375]
* 104669765: tubulin beta-8 chain [K07375]
* 104671529: tubulin beta-8 chain-like [K07375]
* TUBB6 (104672011): tubulin beta-6 chain isoform X1 [K07375]
* 104674179: LOW QUALITY PROTEIN: tubulin beta-3 chain [K07375]
* 104678490: tubulin beta-8 chain-like isoform X1 [K07375]
* 115892025: tubulin beta-3 chain [K07375]
* 115892049: tubulin beta-8 chain-like isoform X1 [K07375]
* 115893883: LOW QUALITY PROTEIN: tubulin beta chain [K07375]
* 115896185: LOW QUALITY PROTEIN: tubulin beta-3 chain-like [K07375]
* 115897019: tubulin beta-2 chain-like [K07375]
* RAC2 (104682502): ras-related C3 botulinum toxin substrate 2 [K07860]
* RAB27A (104669562): Ras-related protein Rab-27A [K07885]
* RAB27B (104672195): ras-related protein Rab-27B [K07886]
* RAB5A (104665706): ras-related protein Rab-5A [K07887]
* RAB5B (104673699): ras-related protein Rab-5B [K07888]
* RAB5C (104680360): ras-related protein Rab-5C [K07889]
* RAB7A (104655224): ras-related protein Rab-7a [K07897; EC 3.6.5.2]
* RAB7B (104661725): ras-related protein Rab-7b [K07898]
* 104655986: cytochrome b-245 light chain [K08009]
* NCF2 (104666804): neutrophil cytosol factor 2 [K08010]
* NCF1 (104681251): neutrophil cytosol factor 1 isoform X2 [K08011]
* NCF4 (104682490): neutrophil cytosolic factor 4 [K08012]
* CANX (104676205): calnexin isoform X3 [K08054]
* CALR (104661079): calreticulin isoform X1 [K08057]
* 104667845: LOW QUALITY PROTEIN: calreticulin-like [K08057]
* PIK3R4 (104675724): phosphoinositide 3-kinase regulatory subunit 4 [K08333; EC 2.7.11.1]
* BECN2 (104679208): beclin-2 [K08334]
* BECN1 (104680067): beclin-1 isoform X1 [K08334]
* ATG12 (104653575): LOW QUALITY PROTEIN: ubiquitin-like protein ATG12 [K08336]
* ATG7 (104673288): ubiquitin-like modifier-activating enzyme ATG7 isoform X1 [K08337]
* ATG5 (104653504): autophagy protein 5 isoform X1 [K08339]
* GABARAPL1 (104668619): gamma-aminobutyric acid receptor-associated protein-like 1 [K08341]
* 104669306: gamma-aminobutyric acid receptor-associated protein [K08341]
* GABARAP (104673331): gamma-aminobutyric acid receptor-associated protein [K08341]
* GABARAPL2 (104677847): gamma-aminobutyric acid receptor-associated protein-like 2 [K08341]
* 104679279: gamma-aminobutyric acid receptor-associated protein-like 3 [K08341]
* 104682176: gamma-aminobutyric acid receptor-associated protein [K08341]
* ATG4A (104658851): cysteine protease ATG4A isoform X1 [K08342; EC 3.4.22.-]
* ATG4C (104668061): cysteine protease ATG4C isoform X2 [K08342; EC 3.4.22.-]
* ATG4D (104670471): cysteine protease ATG4D isoform X1 [K08342; EC 3.4.22.-]
* ATG4B (104673099): cysteine protease ATG4B isoform X1 [K08342; EC 3.4.22.-]
* ATG3 (104660632): ubiquitin-like-conjugating enzyme ATG3 isoform X1 [K08343]
* STX7 (104658006): syntaxin-7 [K08488]
* STX18 (104657715): syntaxin-18 isoform X1 [K08492]
* SNAP23 (104665260): synaptosomal-associated protein 23 [K08508]
* VAMP7 (104654302): vesicle-associated membrane protein 7 isoform X1 [K08515]
* SEC22B (104660334): vesicle-trafficking protein SEC22b [K08517]
* OLR1 (104668616): oxidized low-density lipoprotein receptor 1 isoform X1 [K08763]
* SEC61B (104657763): protein transport protein SEC61 subunit beta [K09481]
* COLEC12 (104655466): collectin-12 [K10062]
* COLEC11 (104658020): collectin-11 isoform X1 [K10066]
* SFTPA2 (104662255): pulmonary surfactant-associated protein A-like isoform X1 [K10067]
* 104662256: pulmonary surfactant-associated protein A [K10067]
* 104662272: pulmonary surfactant-associated protein A-like [K10067]
* SFTPD (104662259): pulmonary surfactant-associated protein D isoform X1 [K10068]
* CLEC7A (104672808): C-type lectin domain family 7 member A isoform X2 [K10074]
* M6PR (104672839): cation-dependent mannose-6-phosphate receptor isoform X1 [K10089]
* FCN1 (104669702): ficolin-1 isoform X1 [K10104]
* FCN2 (104669703): ficolin-2 isoform X1 [K10104]
* 104669704: ficolin-2-like [K10104]
* FCN3 (104675727): ficolin-3 isoform X1 [K10104]
* TLR2 (104677747): toll-like receptor 2 [K10159]
* TLR4 (104658520): toll-like receptor 4 isoform X2 [K10160]
* TLR6 (104664341): toll-like receptor 6 [K10169]
* DYNC1H1 (104654439): LOW QUALITY PROTEIN: cytoplasmic dynein 1 heavy chain 1 [K10413]
* DYNC2H1 (104674675): cytoplasmic dynein 2 heavy chain 1 [K10414]
* DYNC1I1 (104656591): cytoplasmic dynein 1 intermediate chain 1 isoform X1 [K10415]
* DYNC1I2 (104673523): cytoplasmic dynein 1 intermediate chain 2 isoform X1 [K10415]
* DYNC1LI1 (104655072): cytoplasmic dynein 1 light intermediate chain 1 [K10416]
* DYNC1LI2 (104655669): cytoplasmic dynein 1 light intermediate chain 2 isoform X1 [K10416]
* DYNC2LI1 (104677527): cytoplasmic dynein 2 light intermediate chain 1 [K10417]
* DYNLL1 (104666256): dynein light chain 1, cytoplasmic [K10418]
* DYNLL2 (104669819): dynein light chain 2, cytoplasmic isoform X2 [K10418]
* 104675372: dynein light chain 1, cytoplasmic-like [K10418]
* DYNLRB2 (104671638): dynein light chain roadblock-type 2 isoform X2 [K10419]
* DYNLRB1 (104680508): dynein light chain roadblock-type 1 [K10419]
* DYNLT3 (104658068): dynein light chain Tctex-type 3 [K10420]
* DYNLT1 (104676656): dynein light chain Tctex-type 1 isoform X1 [K10420]
* DCTN2 (104682359): dynactin subunit 2 isoform X1 [K10424]
* DCTN3 (104680010): dynactin subunit 3 [K10425]
* DCTN4 (104670423): dynactin subunit 4 isoform X1 [K10426]
* DCTN5 (104658251): dynactin subunit 5 isoform X1 [K10427]
* DCTN6 (104668231): dynactin subunit 6 [K10428]
* 115894814: LOW QUALITY PROTEIN: dynactin subunit 6-like [K10428]
* MAP1LC3B (104656055): microtubule-associated proteins 1A/1B light chain 3B isoform X1 [K10435]
* 104665626: microtubule-associated proteins 1A/1B light chain 3B [K10435]
* MAP1LC3C (104679210): microtubule-associated proteins 1A/1B light chain 3C [K10435]
* MAP1LC3A (104680509): microtubule-associated proteins 1A/1B light chain 3A [K10435]
* MPO (104669826): myeloperoxidase isoform X1 [K10789; EC 1.11.2.2]
* SEC61A1 (104656940): protein transport protein SEC61 subunit alpha [K10956]
* SEC61A2 (104664883): protein transport protein SEC61 subunit alpha [K10956]
* ANPEP (104674342): aminopeptidase N [K11140; EC 3.4.11.2]
* HGS (104654960): hepatocyte growth factor-regulated tyrosine kinase substrate isoform X3 [K12182]
* EEA1 (104678626): early endosome antigen 1 isoform X1 [K12478]
* FCGR2B (104670387): low affinity immunoglobulin gamma Fc region receptor II-b isoform X1 [K12560]
* NOS1 (104675533): nitric oxide synthase, brain [K13240; EC 1.14.13.39]
* STX4 (104661562): syntaxin-4 isoform X1 [K13502]
* 115895275: syntaxin-4-like [K13502]
* VAMP2 (104661682): vesicle-associated membrane protein 2 [K13504]
* VAMP3 (104657585): vesicle-associated membrane protein 3 [K13505]
* STX12 (104675717): syntaxin-12 [K13813]
* CORO1A (104681139): coronin-1A [K13882]
* RILP (104670316): Rab-interacting lysosomal protein [K13883]
* MARCO (104661503): macrophage receptor with collagenous structure [K13884]
* SCARB1 (104666336): scavenger receptor class B member 1 isoform X1 [K13885]
* LYZ (104658663): lysozyme C [K13915; EC 3.2.1.17]
* ALB (104658866): serum albumin [K16141]
* ACTR1A (104656522): alpha-centractin [K16575]
* ACTR1B (104661471): beta-centractin [K16575]
* ACTR10 (104657816): actin-related protein 10 [K16576]
* THBS1 (104659681): thrombospondin-1 [K16857]
* LTF (104671326): lactotransferrin [K17283; EC 3.4.21.-]
* ATG16L1 (104654060): autophagy-related protein 16-1 isoform X4 [K17890]
* RUBCN (104676392): run domain Beclin-1-interacting and cysteine-rich domain-containing protein isoform X1 [K19330]
* RABGEF1 (104677220): Rab5 GDP/GTP exchange factor [K20131]
* OSBPL2 (104663819): oxysterol-binding protein-related protein 1/2 [K20174]
* OSBPL1A (104678034): oxysterol-binding protein-related protein 1/2 [K20174]
* VPS11 (104657204): vacuolar protein sorting-associated protein 11 homolog isoform X1 [K20179]
* VPS16 (104674621): vacuolar protein sorting-associated protein 16 homolog isoform X2 [K20180]
* 104666890: vacuolar protein sorting-associated protein 18 [K20181]
* VPS18 (115897667): vacuolar protein sorting-associated protein 18 homolog [K20181]
* VPS33A (104666298): vacuolar protein sorting-associated protein 33A isoform X2 [K20182]
* VPS39 (104665265): vam6/Vps39-like protein [K20183]
* VPS41 (104663111): vacuolar protein sorting-associated protein 41 homolog [K20184]
* MON1A (104667176): vacuolar fusion protein MON1 [K20195]
* MON1B (104667687): vacuolar fusion protein MON1 [K20195]
* ATG16L2 (104665143): autophagy-related protein 16-2 isoform X1 [K20868]
* LCN2 (104665861): lipocalin 2 [K21129]
* UVRAG (104665096): UV radiation resistance-associated gene protein isoform X1 [K21249]
* CYBB (104658069): NADPH oxidase 2 [K21421; EC 1.-.-.-]
* HVCN1 (104674676): voltage-gated hydrogen channel 1 isoform X1 [K22644]
* DNM2 (104670461): dynamin-2 isoform X1 [K23484; EC 3.6.5.5]
* AZU1 (104671434): azurocidin [K24665]
* BPI (104655824): bactericidal permeability-increasing protein [K25374]
* TIMD4 (104656170): T-cell immunoglobulin and mucin domain-containing protein 4 [K26936]
* 104665814: vacuolar fusion protein CCZ1, animal type [K27045]
* GAPVD1 (104664384): GTPase-activating protein and VPS9 domain-containing protein 1 [K27566]

Name of this pathway: Phagosome - Rhinopithecus roxellana (golden snub-nosed monkey)
KEGG pathway rro04145
Class: Cellular Processes > Transport and catabolism
